Phenylacetate degradation in Bordetella bronchiseptica RB50

Class: Aromatic compound metabolism. Proteins placed by automatic annotation (unreviewed entries).

Member: phenylacetate--CoA ligase (EC 6.2.1.30). Genes: paaK (BB3427, A0A0H3LVE2)
  2-phenylacetate + ATP + CoA = phenylacetyl-CoA + AMP + diphosphate [RHEA:20956]
